Organism: Hordeum vulgare
Source: MapMan bin assignment (PLAZA 5.0)

Genes assigned to this bin (1):
- Horvu_MOREX_5H01G230700

MapMan bin: Cell cycle organisation > DNA replication > maturation > ribonuclease H2 complex > subunit A
Identifier: 13.2.4.1.1
Parent bin: Cell cycle organisation > DNA replication > maturation > ribonuclease H2 complex
